Starch and sucrose metabolism - Microchaete diplosiphon
KEGG pathway mdp00500
Organism: Microchaete diplosiphon (Prokaryotes > Bacteria > Cyanobacteriota > Microchaete)
Projected from a reference pathway through KEGG orthologs, so not all of it need apply to this organism.
Only part of this genome's gene assignments is listed here.
Class: Metabolism > Carbohydrate metabolism

[Trehalose biosynthesis, D-glucose-1P => trehalose (module M00565, complete in this genome)]
(1) D-Glucose 1-phosphate => ADP-glucose. ATP + D-Glucose 1-phosphate <=> Diphosphate + ADP-glucose (R00948, EC 2.7.7.27). Catalysed by glucose-1-phosphate adenylyltransferase: glgC (NIES3275_66030).
(2) ADP-glucose => Amylose. ADP-glucose + Amylose <=> ADP + Amylose (R02421, EC 2.4.1.21). Catalysed by starch synthase: NIES3275_35270, glgA (NIES3275_58940).
(3) Amylose <=> Starch (R02110, EC 2.4.1.18). Catalysed by 1,4-alpha-glucan branching enzyme: NIES3275_19030, NIES3275_46250; 1,4-alpha-glucan branching enzyme: NIES3275_17290.
(4) Starch => Maltodextrin. Starch + n H2O <=> (n+1) Maltodextrin (R11261, EC 3.2.1.68). Catalysed by isoamylase: NIES3275_65610.
(5) Maltodextrin <=> 1-alpha-D-[(1->4)-alpha-D-Glucosyl](n-1)-alpha-D-glucopyranoside (R01824, EC 5.4.99.15). Catalysed by (1->4)-alpha-D-glucan 1-alpha-D-glucosylmutase: NIES3275_09570.
(6) 1-alpha-D-[(1->4)-alpha-D-Glucosyl](n-1)-alpha-D-glucopyranoside => alpha,alpha-Trehalose. 1-alpha-D-[(1->4)-alpha-D-Glucosyl](n-1)-alpha-D-glucopyranoside + H2O <=> alpha,alpha-Trehalose + Maltodextrin (R11256, EC 3.2.1.141). Catalysed by maltooligosyltrehalose trehalohydrolase: NIES3275_09580.

[Glycogen degradation, glycogen => glucose-6P (module M00855, partly present)]
(1) Starch => D-Glucose 1-phosphate. Starch + Orthophosphate <=> Amylose + D-Glucose 1-phosphate (R02111, EC 2.4.1.1). Catalysed by glycogen phosphorylase: NIES3275_53940, NIES3275_66450; 4-alpha-glucanotransferase: NIES3275_37250.
(2) D-Glucose 1-phosphate <=> D-Glucose 6-phosphate (R08639, EC 5.4.2.2). Catalysed by phosphoglucomutase: NIES3275_21800.

[Further reactions]
- D-Glucose 1-phosphate => CDP-glucose. CTP + D-Glucose 1-phosphate <=> Diphosphate + CDP-glucose (R00956, EC 2.7.7.33). Catalysed by glucose-1-phosphate cytidylyltransferase: NIES3275_43530, NIES3275_43930.
- D-Glucose => D-Glucose 6-phosphate. ATP + D-Glucose <=> ADP + D-Glucose 6-phosphate (R00299, EC 2.7.1.2). Catalysed by glucokinase: NIES3275_46510; glucokinase: NIES3275_60550.
- alpha,alpha-Trehalose => D-Glucose. alpha,alpha-Trehalose + H2O <=> 2 D-Glucose (R00010, EC 3.2.1.28). Catalysed by alpha,alpha-trehalase: NIES3275_09560.
- D-Glucose 6-phosphate <=> D-Fructose 6-phosphate (R00771, EC 5.3.1.9). Catalysed by glucose-6-phosphate isomerase: NIES3275_43410.
- Starch <=> Dextrin + Maltose (R02112, EC 3.2.1.1, 3.2.1.133). Catalysed by alpha-amylase: NIES3275_05970; cyclomaltodextrinase / maltogenic alpha-amylase / neopullulanase: NIES3275_09080.
- Maltose => D-Glucose. Maltose + H2O <=> 2 D-Glucose (R00028, EC 3.2.1.20). Catalysed by alpha-glucosidase: NIES3275_11110.
- Maltose => D-Glucose + Amylose. Amylose + n D-Glucose <=> n Maltose (R05196, EC 2.4.1.25). Catalysed by 4-alpha-glucanotransferase: NIES3275_37250.
- Starch <=> Cyclomaltodextrin (R11260, EC 2.4.1.19). Catalysed by cyclomaltodextrin glucanotransferase: NIES3275_43730, NIES3275_49030.
- Cyclomaltodextrin => Maltodextrin. Cyclomaltodextrin + H2O <=> Maltodextrin (R03122, EC 3.2.1.54). Catalysed by cyclomaltodextrinase / maltogenic alpha-amylase / neopullulanase: NIES3275_09080.
- Maltodextrin => Maltose. Maltodextrin + H2O <=> Maltose (R11262, EC 3.2.1.1, 3.2.1.133). Catalysed by alpha-amylase: NIES3275_05970; cyclomaltodextrinase / maltogenic alpha-amylase / neopullulanase: NIES3275_09080.
- UDP-glucose => Sucrose 6'-phosphate. UDP-glucose + D-Fructose 6-phosphate <=> UDP + Sucrose 6'-phosphate (R00766, EC 2.4.1.14). Catalysed by sucrose-phosphate synthase: sps (NIES3275_68250).
- Sucrose 6'-phosphate => Sucrose. Sucrose 6'-phosphate + H2O <=> Sucrose + Orthophosphate (R00805, EC 3.1.3.24). Catalysed by sucrose-6-phosphatase: NIES3275_14850.
- Sucrose => D-Glucose + D-Fructose. Sucrose + H2O <=> D-Fructose + D-Glucose (R00801, EC 3.2.1.20). Catalysed by alpha-glucosidase: NIES3275_11110.
- D-Fructose => D-Fructose 6-phosphate. ATP + D-Fructose <=> ADP + D-Fructose 6-phosphate (R00760, EC 2.7.1.4). Catalysed by fructokinase: NIES3275_01190.
- D-Fructose + UDP-glucose => Sucrose. UDP-glucose + D-Fructose <=> UDP + Sucrose (R00806, EC 2.4.1.13). Catalysed by sucrose synthase: NIES3275_08980, NIES3275_45610.

[Modules complete in this genome]
- Trehalose biosynthesis, D-glucose-1P => trehalose (M00565)
- Glycogen biosynthesis, glucose-1P => glycogen/starch (M00854)
